N-glycan degradation in Dendrothele bispora CBS 962.96

Class: Glycan metabolism. Proteins placed by automatic annotation (unreviewed entries).

Other members. Genes: K435DRAFT_830448 (A0A4S8LIT4), K435DRAFT_708535 (A0A4S8N141)
